# hypermethioninemia pathway

Organism: Pan paniscus
Source: Rat Genome Database Pathway Ontology annotations
Evidence codes: ISO sequence orthology

A condition resulting from alterations in the methionine cycle/metabolism.

Genes annotated directly: ISO from SMPDB (19):
- AHCY (adenosylhomocysteinase)
- AMD1 (adenosylmethionine decarboxylase 1)
- BHMT (betaine--homocysteine S-methyltransferase)
- CBS (cystathionine beta-synthase)
- CHDH (choline dehydrogenase)
- CTH (cystathionine gamma-lyase)
- DNMT1 (DNA methyltransferase 1)
- IL4I1 (interleukin 4 induced 1)
- MARS1 (methionyl-tRNA synthetase 1)
- MAT2A (methionine adenosyltransferase 2A)
- MAT2B (methionine adenosyltransferase 2 non-catalytic beta subunit)
- MSRB2 (methionine sulfoxide reductase B2)
- MSRB3 (methionine sulfoxide reductase B3)
- MTAP (methylthioadenosine phosphorylase)
- MTFMT (mitochondrial methionyl-tRNA formyltransferase)
- MTHFR (methylenetetrahydrofolate reductase)
- MTR (5-methyltetrahydrofolate-homocysteine methyltransferase)
- SHMT1 (serine hydroxymethyltransferase 1)
- SRM (spermidine synthase)

Identifier: PW:0002471
Synonyms: hypermethioninemia disease pathway
Parent terms: is a inborn error of amino acid metabolism pathway
